A KEGG organism pathway
Organism: Burkholderia pseudomultivorans (Prokaryotes > Bacteria > Betaproteobacteria > Burkholderia)
Genes are placed on KEGG's reference pathway by orthology. The organism may not use every step.

## Reactions
  Succinate + Quinone => Fumarate + Hydroquinone. Quinone + Succinate <=> Hydroquinone + Fumarate (R02164, EC 1.3.5.1). Catalysed by succinate dehydrogenase flavoprotein subunit: WS57_08950; succinate dehydrogenase iron-sulfur subunit: sdhB (WS57_08945), sdhB (WS57_15725); succinate dehydrogenase cytochrome b subunit: WS57_08960; succinate dehydrogenase membrane anchor subunit: WS57_08955.
  Ubiquinone + NADH + H+ => Ubiquinol + NAD+. Ubiquinone + NADH + H+ + 4 H+ <=> Ubiquinol + NAD+ + 4 H+ (R11945, EC 7.1.1.2). Catalysed by NADH-quinone oxidoreductase subunit A: WS57_30050; NADH-quinone oxidoreductase subunit B: WS57_30045; NADH-quinone oxidoreductase subunit C: WS57_30040; NADH-quinone oxidoreductase subunit D: WS57_30035; NADH-quinone oxidoreductase subunit E: WS57_30030; NADH-quinone oxidoreductase subunit F: WS57_30025; NADH-quinone oxidoreductase subunit G: WS57_30020; NADH-quinone oxidoreductase subunit H: WS57_30015; NADH-quinone oxidoreductase subunit I: WS57_30010; NADH-quinone oxidoreductase subunit J: WS57_30005; NADH-quinone oxidoreductase subunit K: WS57_30000; NADH-quinone oxidoreductase subunit L: WS57_29995; NADH-quinone oxidoreductase subunit M: WS57_28935, WS57_29990; NADH-quinone oxidoreductase subunit N: WS57_29985.

## Other genes on the map
  WS57_04520: pyridine nucleotide-disulfide oxidoreductase [K03885; EC 1.6.5.9]
  WS57_09535: pyridine nucleotide-disulfide oxidoreductase [K03885; EC 1.6.5.9]
  WS57_12270: pyridine nucleotide-disulfide oxidoreductase [K03885; EC 1.6.5.9]
  WS57_19705: ubiquinol-cytochrome c reductase iron-sulfur subunit [K00411; EC 7.1.1.8]
  WS57_19710: cytochrome B [K00412]
  WS57_19715: cytochrome C [K00413]
  WS57_32940: protoheme IX farnesyltransferase [K02257; EC 2.5.1.141]
  WS57_28915: cytochrome o ubiquinol oxidase subunit IV [K02300]
  WS57_32965: MFS transporter [K02276; EC 7.1.1.9]
  WS57_32985: cytochrome oxidase subunit I [K02274; EC 7.1.1.9]
  WS57_15840: cytochrome B [K15408; EC 7.1.1.9]
  WS57_15845: hypothetical protein [K02275; EC 7.1.1.9]
  WS57_32990: cytochrome-c oxidase [K02275; EC 7.1.1.9]
  WS57_32975: cytochrome C oxidase assembly protein [K02258]
  WS57_32945: cytochrome C oxidase subunit I [K02259; EC 1.17.99.9]
  WS57_28920: hypothetical protein [K02299]
  WS57_28925: cytochrome ubiquinol oxidase subunit I [K02298; EC 7.1.1.3]
  WS57_28930: cytochrome ubiquinol oxidase subunit II [K02297; EC 7.1.1.3]
  WS57_00975: hypothetical protein [K00425; EC 7.1.1.7]
  WS57_15220: hypothetical protein [K00425; EC 7.1.1.7]
  WS57_32845: cytochrome d terminal oxidase subunit 1 [K00425; EC 7.1.1.7]
  WS57_00970: ubiquinol oxidase subunit II [K00426; EC 7.1.1.7]
  WS57_15225: ubiquinol oxidase subunit II [K00426; EC 7.1.1.7]
  WS57_32850: cytochrome d ubiquinol oxidase subunit 2 [K00426; EC 7.1.1.7]
  WS57_32855: cyd operon protein YbgT [K00424; EC 7.1.1.7]
  WS57_13995: cytochrome C [K08738]
  WS57_24510: cytochrome C [K08738]
  WS57_31060: cytochrome C [K08738]
  WS57_13500: ATP synthase subunit alpha [K02111; EC 7.1.2.2, 7.2.2.1]
  WS57_13510: ATP synthase subunit beta [K02112; EC 7.1.2.2, 7.2.2.1]
  WS57_03855: ATP synthase F1 subunit gamma [K02115]
  WS57_13505: ATP F0F1 synthase subunit gamma [K02115]
  WS57_13495: ATP synthase F0F1 subunit delta [K02113]
  WS57_13515: ATP synthase F0F1 subunit epsilon [K02114]
  WS57_13480: ATP synthase F0F1 subunit A [K02108]
  WS57_13490: ATP synthase subunit B [K02109]
  WS57_13485: ATP synthase F0F1 subunit C [K02110]
  WS57_30825: inorganic pyrophosphatase [K01507; EC 3.6.1.1]
  WS57_24250: polyphosphate kinase [K00937; EC 2.7.4.1]
  WS57_07445: polyphosphate kinase [K22468; EC 2.7.4.34]

This pathway is Oxidative phosphorylation - Burkholderia pseudomultivorans.
KEGG pathway bpsl00190
Class: Metabolism > Energy metabolism

## Modules complete in this genome
  Cytochrome bd ubiquinol oxidase (M00153)
  NADH:quinone oxidoreductase, prokaryotes (M00144)
  Succinate dehydrogenase, prokaryotes (M00149)
  Cytochrome bc1 complex respiratory unit (M00151)
  Cytochrome c oxidase, prokaryotes (M00155)
  Cytochrome o ubiquinol oxidase (M00417)
  F-type ATPase, prokaryotes and chloroplasts (M00157)
